Sulfate assimilation in Emergomyces africanus

Class: Sulfur metabolism. Proteins placed by automatic annotation (unreviewed entries).

Member: sulfate adenylyltransferase (EC 2.7.7.4). Genes: MET3 (ACJ72_04709, A0A1B7NW01)
  sulfate + ATP + H(+) = adenosine 5'-phosphosulfate + diphosphate [RHEA:18133]
